Organism: Bacteroides timonensis AP1
Category: Metabolite Pathway / Metabolic
Propagated by homology from SMP0000957

Description:
Starting from L-threonine, this compound is deaminated through a threonine deaminase resulting in a hydrogen ion, a water molecule and a (2z)-2-aminobut-2-enoate. The latter compound then isomerizes to a 2-iminobutanoate, This compound then reacts spontaneously with hydrogen ion and a water molecule resulting in a ammonium and a 2-Ketobutyric acid. The latter compound interacts with CoA through a pyruvate formate-lyase / 2-ketobutyrate formate-lyase resulting in a formic acid and a propionyl-CoA. Propionyl-CoA can then be processed either into a 2-methylcitric acid or into a propanoyl phosphate. Propionyl-CoA interacts with oxalacetic acid and a water molecule through a 2-methylcitrate synthase resulting in a hydrogen ion, a CoA and a 2-Methylcitric acid.The latter compound is dehydrated through a 2-methylcitrate dehydratase resulting in a water molecule and cis-2-methylaconitate. The latter compound is then dehydrated by a bifunctional aconitate hydratase 2 and 2-methylisocitrate dehydratase resulting in a water molecule and methylisocitric acid. The latter compound is then processed by 2-methylisocitrate lyase resulting in a release of succinic acid and pyruvic acid. Succinic acid can then interact with a propionyl-CoA through a propionyl-CoA:succinate CoA transferase resulting in a propionic acid and a succinyl CoA. Succinyl-CoA is then isomerized through a methylmalonyl-CoA mutase resulting in a methylmalonyl-CoA. This compound is then decarboxylated through a methylmalonyl-CoA decarboxylase resulting in a release of Carbon dioxide and Propionyl-CoA. Propionyl-CoA interacts with a phosphate through a phosphate acetyltransferase / phosphate propionyltransferase resulting in a CoA and a propanoyl phosphate. Propionyl-CoA can react with a phosphate through a phosphate acetyltransferase / phosphate propionyltransferase resulting in a CoA and a propanoyl phosphate. The latter compound is then dephosphorylated through a ADP driven acetate kinase/propionate kinase protein complex resulting in an ATP and Propionic acid. Propionic acid can be processed by a reaction with CoA through a ATP-driven propionyl-CoA synthetase resulting in a pyrophosphate, an AMP and a propionyl-CoA.

Reactions among these elements:
1.  (2Z)-2-aminobut-2-enoate => 2-iminobutanoate
2. 2-iminobutanoate + Water + Hydrogen Ion => Ammonium + 2-Ketobutyric acid
3. Adenosine diphosphate + propanoyl phosphate => Adenosine triphosphate + Propionic acid; catalyst: acetate kinase
4. Succinyl-CoA => Methylmalonyl-CoA; catalyst: methylmalonyl-CoA mutase

Proteins:
Sodium/proline symporter; Citrate synthase; 3-isopropylmalate dehydratase large subunit; Methylmalonyl-CoA mutase; Acetate kinase; Phosphate acetyltransferase; Probable transaldolase; Cysteine synthase; Pyruvate dehydrogenase

Genes in the diagram:
BN890_39780, BN890_44530, BN890_45620, BN890_54370, leuC, BN890_45090, BN890_45960, menB, BN890_36400, ackA, BN890_30480, tal, BN890_52630

Compounds and other labels in the diagram:
 (2Z)-2-aminobut-2-enoate; 2-iminobutanoate; 2-Ketobutyric acid; 2-Methylcitric acid; 4Fe-4S; Adenosine diphosphate; Adenosine monophosphate; Adenosine triphosphate; Adenosylcobalamin; Ammonium; Carbon dioxide; cis-2-Methylaconitate; Coenzyme A; Formic acid; Hydrogen Ion; L-Threonine; Magnesium; Methylisocitric acid; Methylmalonyl-CoA; Oxalacetic acid; Phosphate; propanoyl phosphate; Propionic acid; Propionyl-CoA; Protein; Pyrophosphate; Pyruvic acid; Succinic acid; Succinyl-CoA; Water

Pathway: Propanoate Metabolism (SMP0446384)